A KEGG organism pathway
Organism: Candidatus Brevifilum fermentans (Prokaryotes > Bacteria > Chloroflexota > Brevifilum)
The steps and any description are KEGG's general ones. This genome's genes are matched to them by orthology.
Only part of this genome's gene assignments is listed here.

Reactions
UDP-N-acetyl-alpha-D-glucosamine => UDP-N-acetyl-3-(1-carboxyvinyl)-D-glucosamine. Phosphoenolpyruvate + UDP-N-acetyl-alpha-D-glucosamine <=> UDP-N-acetyl-3-(1-carboxyvinyl)-D-glucosamine + Orthophosphate (R00660, EC 2.5.1.7). Catalysed by UDP-N-acetylglucosamine 1-carboxyvinyltransferase: murA (CFX1CAM_1417).
UDP-N-acetyl-3-(1-carboxyvinyl)-D-glucosamine => UDP-N-acetylmuramate. UDP-N-acetylmuramate + NAD+ <=> UDP-N-acetyl-3-(1-carboxyvinyl)-D-glucosamine + NADH + H+ (R03191, EC 1.3.1.98). Catalysed by UDP-N-acetylmuramate dehydrogenase: murB (CFX1CAM_1754).
UDP-N-acetylmuramate => UDP-N-acetylmuramoyl-L-alanine. ATP + UDP-N-acetylmuramate + L-Alanine <=> ADP + Orthophosphate + UDP-N-acetylmuramoyl-L-alanine (R03193, EC 6.3.2.8). Catalysed by UDP-N-acetylmuramate--alanine ligase: murC (CFX1CAM_1753).
UDP-N-acetylmuramoyl-L-alanine => UDP-N-acetylmuramoyl-L-alanyl-D-glutamate. ATP + UDP-N-acetylmuramoyl-L-alanine + D-Glutamate <=> ADP + Orthophosphate + UDP-N-acetylmuramoyl-L-alanyl-D-glutamate (R02783, EC 6.3.2.9). Catalysed by UDP-N-acetylmuramoylalanine--D-glutamate ligase: murD (CFX1CAM_1749).
UDP-N-acetylmuramoyl-L-alanyl-gamma-D-glutamyl-L-lysine + D-Alanyl-D-alanine => UDPMurNAc(oyl-L-Ala-D-gamma-Glu-L-Lys-D-Ala-D-Ala). ATP + UDP-N-acetylmuramoyl-L-alanyl-gamma-D-glutamyl-L-lysine + D-Alanyl-D-alanine <=> ADP + Orthophosphate + UDPMurNAc(oyl-L-Ala-D-gamma-Glu-L-Lys-D-Ala-D-Ala) (R04573, EC 6.3.2.10). Catalysed by UDP-N-acetylmuramoyl-tripeptide--D-alanyl-D-alanine ligase: murF (CFX1CAM_1747).
UDPMurNAc(oyl-L-Ala-D-gamma-Glu-L-Lys-D-Ala-D-Ala) + di-trans,poly-cis-Undecaprenyl phosphate => MurAc(oyl-L-Ala-D-gamma-Glu-L-Lys-D-Ala-D-Ala)-diphospho-undecaprenol. UDPMurNAc(oyl-L-Ala-D-gamma-Glu-L-Lys-D-Ala-D-Ala) + di-trans,poly-cis-Undecaprenyl phosphate <=> UMP + MurAc(oyl-L-Ala-D-gamma-Glu-L-Lys-D-Ala-D-Ala)-diphospho-undecaprenol (R05629, EC 2.7.8.13). Catalysed by phospho-N-acetylmuramoyl-pentapeptide-transferase: mraY (CFX1CAM_1748).
MurAc(oyl-L-Ala-D-gamma-Glu-L-Lys-D-Ala-D-Ala)-diphospho-undecaprenol => Undecaprenyl-diphospho-N-acetylmuramoyl-(N-acetylglucosamine)-L-alanyl-gamma-D-glutamyl-L-lysyl-D-alanyl-D-alanine. MurAc(oyl-L-Ala-D-gamma-Glu-L-Lys-D-Ala-D-Ala)-diphospho-undecaprenol + UDP-N-acetyl-alpha-D-glucosamine <=> Undecaprenyl-diphospho-N-acetylmuramoyl-(N-acetylglucosamine)-L-alanyl-gamma-D-glutamyl-L-lysyl-D-alanyl-D-alanine + UDP (R05662, EC 2.4.1.227). Catalysed by UDP-N-acetylglucosamine--N-acetylmuramyl-(pentapeptide) pyrophosphoryl-undecaprenol N-acetylglucosamine transferase: murG (CFX1CAM_1751).
UDP-N-acetylmuramoyl-L-alanyl-D-glutamate => UDP-N-acetylmuramoyl-L-alanyl-gamma-D-glutamyl-meso-2,6-diaminopimelate. ATP + UDP-N-acetylmuramoyl-L-alanyl-D-glutamate + meso-2,6-Diaminoheptanedioate <=> ADP + Orthophosphate + UDP-N-acetylmuramoyl-L-alanyl-gamma-D-glutamyl-meso-2,6-diaminopimelate (R02788, EC 6.3.2.13). Catalysed by UDP-N-acetylmuramoyl-L-alanyl-D-glutamate--2,6-diaminopimelate ligase: murE (CFX1CAM_1741).
UDP-N-acetylmuramoyl-L-alanyl-gamma-D-glutamyl-meso-2,6-diaminopimelate + D-Alanyl-D-alanine => UDP-N-acetylmuramoyl-L-alanyl-D-glutamyl-6-carboxy-L-lysyl-D-alanyl-D-alanine. ATP + UDP-N-acetylmuramoyl-L-alanyl-gamma-D-glutamyl-meso-2,6-diaminopimelate + D-Alanyl-D-alanine <=> ADP + Orthophosphate + UDP-N-acetylmuramoyl-L-alanyl-D-glutamyl-6-carboxy-L-lysyl-D-alanyl-D-alanine (R04617, EC 6.3.2.10). Catalysed by UDP-N-acetylmuramoyl-tripeptide--D-alanyl-D-alanine ligase: murF.
UDP-N-acetylmuramoyl-L-alanyl-D-glutamyl-6-carboxy-L-lysyl-D-alanyl-D-alanine + di-trans,poly-cis-Undecaprenyl phosphate => Undecaprenyl-diphospho-N-acetylmuramoyl-L-alanyl-D-glutamyl-meso-2,6-diaminopimeloyl-D-alanyl-D-alanine. UDP-N-acetylmuramoyl-L-alanyl-D-glutamyl-6-carboxy-L-lysyl-D-alanyl-D-alanine + di-trans,poly-cis-Undecaprenyl phosphate <=> UMP + Undecaprenyl-diphospho-N-acetylmuramoyl-L-alanyl-D-glutamyl-meso-2,6-diaminopimeloyl-D-alanyl-D-alanine (R05630, EC 2.7.8.13). Catalysed by phospho-N-acetylmuramoyl-pentapeptide-transferase: mraY.
Undecaprenyl-diphospho-N-acetylmuramoyl-L-alanyl-D-glutamyl-meso-2,6-diaminopimeloyl-D-alanyl-D-alanine => Undecaprenyl-diphospho-N-acetylmuramoyl-(N-acetylglucosamine)-L-alanyl-D-glutamyl-meso-2,6-diaminopimeloyl-D-alanyl-D-alanine. Undecaprenyl-diphospho-N-acetylmuramoyl-L-alanyl-D-glutamyl-meso-2,6-diaminopimeloyl-D-alanyl-D-alanine + UDP-N-acetyl-alpha-D-glucosamine <=> Undecaprenyl-diphospho-N-acetylmuramoyl-(N-acetylglucosamine)-L-alanyl-D-glutamyl-meso-2,6-diaminopimeloyl-D-alanyl-D-alanine + UDP (R05032, EC 2.4.1.227). Catalysed by UDP-N-acetylglucosamine--N-acetylmuramyl-(pentapeptide) pyrophosphoryl-undecaprenol N-acetylglucosamine transferase: murG.
UDP-N-acetyl-3-(1-carboxyvinyl)-D-glucosamine => UDP-N-acetylmuramate. UDP-N-acetylmuramate + NADP+ <=> UDP-N-acetyl-3-(1-carboxyvinyl)-D-glucosamine + NADPH + H+ (R03192, EC 1.3.1.98). Catalysed by UDP-N-acetylmuramate dehydrogenase: murB.
D-Alanine <=> D-Alanyl-D-alanine. ATP + 2 D-Alanine <=> ADP + Orthophosphate + D-Alanyl-D-alanine (R01150, EC 6.3.2.4). Catalysed by D-alanine-D-alanine ligase: ddl (CFX1CAM_1755), CFX1CAM_2250.
trans,trans-Farnesyl diphosphate => di-trans,poly-cis-Undecaprenyl diphosphate. trans,trans-Farnesyl diphosphate + 8 Isopentenyl diphosphate <=> di-trans,poly-cis-Undecaprenyl diphosphate + 8 Diphosphate (R06447, EC 2.5.1.31). Catalysed by undecaprenyl diphosphate synthase: ispU (CFX1CAM_0024).
di-trans,poly-cis-Undecaprenyl diphosphate => di-trans,poly-cis-Undecaprenyl phosphate. di-trans,poly-cis-Undecaprenyl diphosphate + H2O <=> di-trans,poly-cis-Undecaprenyl phosphate + Orthophosphate (R05627, EC 3.6.1.27). Catalysed by undecaprenyl-diphosphatase: uppP (CFX1CAM_1772).

Other genes on the map
CFX1CAM_1521: Cell cycle protein [K03588; EC 2.4.99.28]
ftsW (CFX1CAM_1750): Cell division protein FtsW [K03588; EC 2.4.99.28]
CFX1CAM_0292: putative penicillin-binding protein [K05515; EC 3.4.16.4]
CFX1CAM_0293: putative penicillin-binding protein [K05515; EC 3.4.16.4]
mrdA (CFX1CAM_1474): Penicillin-binding protein 2 [K05515; EC 3.4.16.4]
mrdB (CFX1CAM_1472): Rod shape-determining protein RodA [K05837; EC 2.4.99.28]

The pathway described above: Peptidoglycan biosynthesis - Candidatus Brevifilum fermentans
KEGG pathway abat00550
Class: Metabolism > Glycan biosynthesis and metabolism

Peptidoglycan is a macromolecule made of long aminosugar strands cross-linked by short peptides. It forms the cell wall in bacteria surrounding the cytoplasmic membrane. The glycan strands are typically comprised of repeating N-acetylglucosamine (GlcNAc) and N-acetylmuramic acid (MurNAc) disaccharides. Each MurNAc is linked to a peptide of three to five amino acid residues. Disaccharide subunits are first assembled on the cytoplasmic side of the bacterial membrane on a polyisoprenoid anchor (lipid I and II). Polymerization of disaccharide subunits by transglycosylases and cross-linking of glycan strands by transpeptidases occur on the other side of the membrane. Bacterial cell wall biosynthesis inhibitors form a major class of antibiotics.
